Fatty acid activation in Alloactinosynnema album CPCC 201030
Subsystem of EMBL GEMs Alloactinosynnema album CPCC 201030, a genome-scale metabolic model of Alloactinosynnema album CPCC 201030. It holds 6 reactions and 10 genes.
The model file names no subsystems; reactions are grouped by the subsystem or pathway that their identifiers have in BiGG, VMH, KEGG or MetaCyc, so a group may be only a fragment of its pathway.

1. Fatty acid  CoA ligase  hexadecanoate (FACOAL160), EC 6.2.1.3
   ATP + CoA + Hexadecanoate (n-C16:0) => AMP + Palmitoyl-CoA (n-C16:0CoA) + Diphosphate  (cytosol)
   Genes: WP_091368347.1 or WP_091368828.1 or WP_091371028.1 or WP_091373832.1 or WP_091375747.1 or WP_091379033.1 or WP_091379294.1 or WP_091382120.1 or WP_091383539.1

2. Fatty acid  CoA ligase  hexadecenoate (FACOAL161)
   ATP + CoA + Hexadecenoate (n-C16:1) => AMP + Hexadecenoyl-CoA (n-C16:1CoA) + Diphosphate  (cytosol)
   Genes: WP_091368828.1 or WP_091373832.1 or WP_091375747.1 or WP_091379294.1 or WP_091382120.1

3. Fatty acid  CoA ligase  octadecanoate (FACOAL180), EC 6.2.1.3
   ATP + CoA + Octadecanoate (n-C18:0) => AMP + Diphosphate + Stearoyl-CoA (n-C18:0CoA)  (cytosol)
   Genes: WP_091373832.1

4. Fatty acid  CoA ligase  octadecenoate (FACOAL181)
   ATP + CoA + Octadecenoate (n-C18:1) => AMP + Octadecenoyl-CoA (n-C18:1CoA) + Diphosphate  (cytosol)
   Genes: WP_091368828.1 or WP_091373832.1 or WP_091374648.1 or WP_091375747.1 or WP_091379294.1 or WP_091382120.1

5. Fatty-acid--CoA ligase (FACOAL200)
   ATP + CoA + Arachidic acid => AMP + Diphosphate + Arachidyl coenzyme A  (cytosol)
   Genes: WP_091373832.1

6. Fatty-acid--CoA ligase (octanoate) (FACOAL80), EC 6.2.1.3
   ATP + CoA + Octanoate (n-C8:0) => AMP + Octanoyl-CoA (n-C8:0CoA) + Diphosphate  (cytosol)
   Genes: WP_091373832.1